Glutathione biosynthesis in Marinomonas aquimarina

Class: Sulfur metabolism. Proteins placed by automatic annotation (unreviewed entries).

Sub-pathway: glutathione from L-cysteine and L-glutamate
Step 1 of 2: glutamate--cysteine ligase (EC 6.3.2.2). Genes: gshA (MAQ5080_03194, A0A1A8TRF8)
  L-cysteine + L-glutamate + ATP = gamma-L-glutamyl-L-cysteine + ADP + phosphate + H(+) [RHEA:13285]
Step 2 of 2: glutathione synthase (EC 6.3.2.3). Genes: gshB (MAQ5080_03393, A0A1A8TT43)
  gamma-L-glutamyl-L-cysteine + glycine + ATP = glutathione + ADP + phosphate + H(+) [RHEA:13557]
